Organism: Solanum tuberosum
Source: MapMan bin assignment (Mercator4 v7, UniTato)

Genes assigned to this bin (1):
- Soltu.DM.06G025200

MapMan bin: DNA damage response > mismatch repair (MMR) > lesion recognition > MSH2-x mismatch repair heterodimers > component *(MSH2)
Identifier: 13.8.1.1.1
Parent bin: DNA damage response > mismatch repair (MMR) > lesion recognition > MSH2-x mismatch repair heterodimers
